Organism: Mus musculus (translated from human by orthology)
Modification: phosphorylation
Evidence: text mining, prediction, high-throughput screens or automatic expansion of pathway diagrams; not curated as such by hand; the effect may be indirect

Proteins and sites reported downstream:
1. Gsk3b: Ser9 [REACH; PMID 23348690]

Upstream protein: Tacc3